Glutathione biosynthesis in Vandammella animalimorsus

Class: Sulfur metabolism. Proteins placed by automatic annotation (unreviewed entries).

Sub-pathway: glutathione from L-cysteine and L-glutamate
Step 2 of 2: glutathione synthase (EC 6.3.2.3). Genes: gshB (CK625_09635, A0A2A2ADX2)
  gamma-L-glutamyl-L-cysteine + glycine + ATP = glutathione + ADP + phosphate + H(+) [RHEA:13557]
